EMBL GEMs Nitrococcus mobilis Nb 231: Lipids
Organism: Nitrococcus mobilis Nb 231
6 reactions and 3 genes.
The model file names no subsystems; reactions are grouped by the subsystem or pathway that their identifiers have in BiGG, VMH, KEGG or MetaCyc, so a group may be only a fragment of its pathway.

- Acetyl-CoA + Decanoyl CoA <-> 3-Oxododecanoyl-CoA + Coenzyme A in the cytosol. Acetyl CoA C acyltransferase  decanoyl CoA (EC 2.3.1.16), encoded by WP_005000836.1.
- Acetyl-CoA + Dodecanoyl CoA n C120CoA <-> 3-Oxotetradecanoyl-CoA + Coenzyme A in the cytosol. Acetyl CoA C acyltransferase  dodecanoyl CoA, encoded by WP_005000836.1.
- O2 + 2 2-Methylbutanoyl-CoA -> 2 H2O + 2 Trans-2-Methylbut-2-enoyl-CoA in the cytosol. Acyl CoA dehydrogenase  2 methylbutnoyl CoA (EC 1.3.99.2), encoded by WP_005004114.1.
- Nicotinamide adenine dinucleotide + Decanoyl CoA <-> Trans-Dec-2-enoyl-CoA + H+ + Nicotinamide adenine dinucleotide - reduced in the cytosol. Acyl CoA dehydrogenase  decanoyl CoA (EC 1.1.1, 1.3.99.3), encoded by WP_005004114.1.
- Nicotinamide adenine dinucleotide + Dodecanoyl CoA n C120CoA <-> H+ + Nicotinamide adenine dinucleotide - reduced + Trans Dodec 2 enoyl CoA in the cytosol. Acyl CoA dehydrogenase  dodecanoyl CoA, encoded by WP_005004114.1.
- Nicotinamide adenine dinucleotide + 3-Hydroxy-2-methylpropanoate -> H+ + Nicotinamide adenine dinucleotide - reduced + S Methylmalonate semialdehyde in the cytosol. 3 hydroxyacyl CoA dehydrogenase, encoded by WP_005000838.1.

Genes: WP_005000836.1, WP_005004114.1, WP_005000838.1